Protein biosynthesis > organelle machinery > plastidial ribosome > large ribosomal subunit proteome > component psRPL34
Hordeum vulgare, MapMan bin assignment (PLAZA 5.0)

Identifier: 17.7.2.1.29
Parent bin: Protein biosynthesis > organelle machinery > plastidial ribosome > large ribosomal subunit proteome

Genes assigned to this bin (1):
- Horvu_MOREX_3H01G479500
